Organism: Bisgaardia hudsonensis. Proteins placed by automatic annotation (unreviewed entries).

Sub-pathway: isopentenyl diphosphate from 1-deoxy-D-xylulose 5-phosphate
Step 1 of 6: 1-deoxy-D-xylulose-5-phosphate reductoisomerase (EC 1.1.1.267). Genes: dxr (EV697_101433, A0A4R2N309)
  2-C-methyl-D-erythritol 4-phosphate + NADP(+) = 1-deoxy-D-xylulose 5-phosphate + NADPH + H(+) [RHEA:13717]
Step 2 of 6: 2-C-methyl-D-erythritol 4-phosphate cytidylyltransferase (EC 2.7.7.60). Genes: ispD (EV697_10146, A0A4V2SJ99)
  2-C-methyl-D-erythritol 4-phosphate + CTP + H(+) = 4-CDP-2-C-methyl-D-erythritol + diphosphate [RHEA:13429]
Step 3 of 6: 4-(cytidine 5'-diphospho)-2-C-methyl-D-erythritol kinase (EC 2.7.1.148). Genes: ispE (EV697_102388, A0A4R2N1Q4)
  4-CDP-2-C-methyl-D-erythritol + ATP = 4-CDP-2-C-methyl-D-erythritol 2-phosphate + ADP + H(+) [RHEA:18437]
Step 4 of 6: 2-C-methyl-D-erythritol 2,4-cyclodiphosphate synthase (EC 4.6.1.12). Genes: ispF (EV697_10144, A0A4R2N261)
  4-CDP-2-C-methyl-D-erythritol 2-phosphate = 2-C-methyl-D-erythritol 2,4-cyclic diphosphate + CMP [RHEA:23864]
Step 5 of 6: (E)-4-hydroxy-3-methylbut-2-enyl-diphosphate synthase (flavodoxin) (EC 1.17.7.3). Genes: ispG (EV697_101326, A0A4R2N2S4)
  (2E)-4-hydroxy-3-methylbut-2-enyl diphosphate + oxidized [flavodoxin] + H2O + 2 H(+) = 2-C-methyl-D-erythritol 2,4-cyclic diphosphate + reduced [flavodoxin] [RHEA:43604]
Step 6 of 6: 4-hydroxy-3-methylbut-2-enyl diphosphate reductase (EC 1.17.7.4). Genes: ispH (EV697_104158, A0A4V2SJ07)
  dimethylallyl diphosphate + 2 oxidized [2Fe-2S]-[ferredoxin] + H2O = (2E)-4-hydroxy-3-methylbut-2-enyl diphosphate + 2 reduced [2Fe-2S]-[ferredoxin] + 2 H(+) [RHEA:24825]
  isopentenyl diphosphate + 2 oxidized [2Fe-2S]-[ferredoxin] + H2O = (2E)-4-hydroxy-3-methylbut-2-enyl diphosphate + 2 reduced [2Fe-2S]-[ferredoxin] + 2 H(+) [RHEA:24488]

Pathway: isopentenyl diphosphate biosynthesis via DXP pathway (isoprenoid biosynthesis) in Bisgaardia hudsonensis.
